Organism: Olea europaea
Source: MapMan bin assignment (PLAZA 5.0)

Component alpha (3):
Oeu013061.1 Oeu013062.1 Oeu013452.1

Component beta (3):
Oeu001006.1, Oeu008246.1, Oeu031816.1

MapMan bin: RNA biosynthesis > RNA polymerase II-dependent transcription > transcription initiation > TATA box-binding protein (TBP) regulation > NC2 regulator heterodimer
Identifier: 15.3.3.6.1
Parent bin: RNA biosynthesis > RNA polymerase II-dependent transcription > transcription initiation > TATA box-binding protein (TBP) regulation
Child terms with annotated genes: RNA biosynthesis > RNA polymerase II-dependent transcription > transcription initiation > TATA box-binding protein (TBP) regulation > NC2 regulator heterodimer > component alpha (3); RNA biosynthesis > RNA polymerase II-dependent transcription > transcription initiation > TATA box-binding protein (TBP) regulation > NC2 regulator heterodimer > component beta (3)
